# Nucleotide metabolism > purines > ribonucleotide (RN) anabolism > phosphoribosyldiphosphate 5-amidotransferase

Organism: Zostera marina
Source: MapMan bin assignment (PLAZA 5.0)

Genes assigned to this bin (2):
- Zosma07g03130
- Zosma06g05390

Identifier: 6.1.1.1
Parent bin: Nucleotide metabolism > purines > ribonucleotide (RN) anabolism
